Organism: Jeotgalibacillus campisalis. Proteins placed by automatic annotation (unreviewed entries).

Sub-pathway: CTP from cytidine
Step 1 of 3: uridine/cytidine kinase (EC 2.7.1.48). Genes: udk (KR50_27550, A0A0C2R770)
  uridine + ATP = UMP + ADP + H(+) [RHEA:16825]
  cytidine + ATP = CMP + ADP + H(+) [RHEA:24674]

Pathway: CTP biosynthesis via salvage pathway (pyrimidine metabolism) in Jeotgalibacillus campisalis.
